Pyruvate metabolism - Sinorhizobium alkalisoli
KEGG pathway eak00620
Organism: Sinorhizobium alkalisoli (Prokaryotes > Bacteria > Alphaproteobacteria > Sinorhizobium)
Genes are placed on KEGG's reference pathway by orthology. The organism may not use every step.
Class: Metabolism > Carbohydrate metabolism

Pyruvate oxidation, pyruvate => acetyl-CoA (module M00307, complete in this genome)
1. Pyruvate + Thiamin diphosphate => 2-(alpha-Hydroxyethyl)thiamine diphosphate. Pyruvate + Thiamin diphosphate <=> 2-(alpha-Hydroxyethyl)thiamine diphosphate + CO2 (R00014, EC 1.2.4.1). Catalysed by pyruvate dehydrogenase E1 component subunit alpha: EKH55_1219; pyruvate dehydrogenase E1 component subunit beta: EKH55_1220; pyruvate dehydrogenase E1 component: EKH55_4555, EKH55_5811.
2. 2-(alpha-Hydroxyethyl)thiamine diphosphate + Enzyme N6-(lipoyl)lysine <=> [Dihydrolipoyllysine-residue acetyltransferase] S-acetyldihydrolipoyllysine + Thiamin diphosphate (R03270, EC 1.2.4.1). Catalysed by pyruvate dehydrogenase E1 component subunit alpha: EKH55_1219; pyruvate dehydrogenase E1 component subunit beta: EKH55_1220; pyruvate dehydrogenase E1 component: EKH55_4555, EKH55_5811.
3. [Dihydrolipoyllysine-residue acetyltransferase] S-acetyldihydrolipoyllysine <=> Acetyl-CoA + Enzyme N6-(dihydrolipoyl)lysine. Acetyl-CoA + Enzyme N6-(dihydrolipoyl)lysine <=> CoA + [Dihydrolipoyllysine-residue acetyltransferase] S-acetyldihydrolipoyllysine (R02569, EC 2.3.1.12). Catalysed by pyruvate dehydrogenase E2 component (dihydrolipoyllysine-residue acetyltransferase): EKH55_1221, EKH55_4885.
Alternative to steps 1-3: Pyruvate => Acetyl-CoA. Pyruvate + CoA + NAD+ <=> Acetyl-CoA + CO2 + NADH + H+ (R00209, EC 1.2.1.104). Catalysed by pyruvate dehydrogenase E1 component subunit alpha: EKH55_1219; pyruvate dehydrogenase E1 component subunit beta: EKH55_1220; pyruvate dehydrogenase E1 component: EKH55_4555, EKH55_5811; dihydrolipoyl dehydrogenase: EKH55_1224, EKH55_2888, EKH55_3006; pyruvate dehydrogenase E2 component (dihydrolipoyllysine-residue acetyltransferase): EKH55_1221, EKH55_4885.
4. Enzyme N6-(dihydrolipoyl)lysine <=> Enzyme N6-(lipoyl)lysine. Enzyme N6-(dihydrolipoyl)lysine + NAD+ <=> Enzyme N6-(lipoyl)lysine + NADH + H+ (R07618, EC 1.8.1.4). Catalysed by dihydrolipoyl dehydrogenase: EKH55_1224, EKH55_2888, EKH55_3006.

Phosphate acetyltransferase-acetate kinase pathway, acetyl-CoA => acetate (module M00579, complete in this genome)
1. Acetyl-CoA <=> Acetyl phosphate. Acetyl-CoA + Orthophosphate <=> CoA + Acetyl phosphate (R00230, EC 2.3.1.8). Catalysed by phosphate acetyltransferase: EKH55_5351.
2. Acetyl phosphate <=> Acetate. ATP + Acetate <=> ADP + Acetyl phosphate (R00315, EC 2.7.2.1). Catalysed by acetate kinase: EKH55_5350.

CAM (Crassulacean acid metabolism), dark (module M00168, complete in this genome)
1. Phosphoenolpyruvate + CO2 => Oxaloacetate. Orthophosphate + Oxaloacetate <=> H2O + Phosphoenolpyruvate + CO2 (R00345, EC 4.1.1.31). Catalysed by phosphoenolpyruvate carboxylase: EKH55_4311.
2. Oxaloacetate <=> (S)-Malate. (S)-Malate + NAD+ <=> Oxaloacetate + NADH + H+ (R00342, EC 1.1.1.37). Catalysed by malate dehydrogenase: EKH55_3014.

CAM (Crassulacean acid metabolism), light (module M00169, complete in this genome)
1. (S)-Malate <=> Pyruvate + CO2. (S)-Malate + NADP+ <=> Pyruvate + CO2 + NADPH + H+ (R00216, EC 1.1.1.40). Catalysed by malate dehydrogenase (oxaloacetate-decarboxylating)(NADP+): EKH55_0027, EKH55_1679.
2. Pyruvate <=> Phosphoenolpyruvate. ATP + Pyruvate + Orthophosphate <=> AMP + Phosphoenolpyruvate + Diphosphate (R00206, EC 2.7.9.1). Catalysed by pyruvate, orthophosphate dikinase: EKH55_0554.

Further reactions
Pyruvate <=> Phosphoenolpyruvate. ATP + Pyruvate + H2O <=> AMP + Phosphoenolpyruvate + Orthophosphate (R00199, EC 2.7.9.2). Catalysed by pyruvate, water dikinase: EKH55_4908.
Phosphoenolpyruvate => Pyruvate. ATP + Pyruvate <=> ADP + Phosphoenolpyruvate (R00200, EC 2.7.1.40). Catalysed by pyruvate kinase: EKH55_2747.
Acetyl phosphate => Acetate. Acetyl phosphate + H2O <=> Acetate + Orthophosphate (R00317, EC 3.6.1.7). Catalysed by acylphosphatase: EKH55_3759.
Acetate <=> Acetyl-CoA. ATP + Acetate + CoA <=> ADP + Acetyl-CoA + Orthophosphate (R00229, EC 6.2.1.13). Catalysed by acetate---CoA ligase (ADP-forming): EKH55_1580.
Acetate <=> Acetyl adenylate. ATP + Acetate <=> Diphosphate + Acetyl adenylate (R00316, EC 6.2.1.1). Catalysed by acetyl-CoA synthetase: EKH55_2591, EKH55_3254, EKH55_5840.
Acetyl adenylate <=> Acetyl-CoA. Acetyl adenylate + CoA <=> AMP + Acetyl-CoA (R00236, EC 6.2.1.1). Catalysed by acetyl-CoA synthetase: EKH55_2591, EKH55_3254, EKH55_5840.
Acetyl-CoA => Acetoacetyl-CoA. 2 Acetyl-CoA <=> CoA + Acetoacetyl-CoA (R00238, EC 2.3.1.9). Catalysed by acetyl-CoA C-acetyltransferase: EKH55_0139, EKH55_0500, EKH55_2889, EKH55_3193.
Acetyl-CoA => (S)-Malate. (S)-Malate + CoA <=> Acetyl-CoA + H2O + Glyoxylate (R00472, EC 2.3.3.9). Catalysed by malate synthase: EKH55_3332.
Pyruvate => Oxaloacetate. ATP + Pyruvate + HCO3- <=> ADP + Orthophosphate + Oxaloacetate (R00344, EC 6.4.1.1). Catalysed by pyruvate carboxylase: EKH55_3209.
Pyruvate => Acetate. Pyruvate + Ubiquinone + H2O <=> Acetate + Ubiquinol + CO2 (R03145, EC 1.2.5.1). Catalysed by pyruvate dehydrogenase (quinone): EKH55_4116.
Acetyl-CoA => Malonyl-CoA. ATP + Acetyl-CoA + HCO3- <=> ADP + Orthophosphate + Malonyl-CoA (R00742, EC 6.4.1.2). Catalysed by acetyl-CoA carboxylase, biotin carboxylase subunit: EKH55_1079, EKH55_4546; acetyl-CoA carboxylase carboxyl transferase subunit alpha: EKH55_2638; acetyl-CoA carboxylase carboxyl transferase subunit beta: EKH55_3300; acetyl-CoA carboxylase biotin carboxyl carrier protein: EKH55_1080, EKH55_4544.
Acetyl-CoA <=> Acetate. Acetyl-CoA + Propanoate <=> Acetate + Propanoyl-CoA (R00928, EC 2.8.3.1). Catalysed by propionate CoA-transferase: EKH55_3234.
Acetyl-CoA => alpha-Isopropylmalate. alpha-Isopropylmalate + CoA <=> Acetyl-CoA + 3-Methyl-2-oxobutanoic acid + H2O (R01213, EC 2.3.3.13). Catalysed by 2-isopropylmalate synthase: EKH55_0753, EKH55_2377.
(R)-Lactate => Pyruvate. (R)-Lactate + 2 Ferricytochrome c <=> Pyruvate + 2 Ferrocytochrome c + 2 H+ (R00197, EC 1.1.2.4). Catalysed by D-lactate dehydrogenase (cytochrome): EKH55_2134.
(R)-Lactate <=> Pyruvate. (R)-Lactate + NAD+ <=> Pyruvate + NADH + H+ (R00704, EC 1.1.1.28). Catalysed by D-lactate dehydrogenase: EKH55_5332.
Oxaloacetate <=> Phosphoenolpyruvate. ATP + Oxaloacetate <=> ADP + Phosphoenolpyruvate + CO2 (R00341, EC 4.1.1.49). Catalysed by phosphoenolpyruvate carboxykinase (ATP): EKH55_3314.
Phosphoenolpyruvate => Pyruvate. Nucleoside triphosphate + Pyruvate <=> NDP + Phosphoenolpyruvate (R02320, EC 2.7.1.40). Catalysed by pyruvate kinase: EKH55_2747.
(S)-Malate <=> Fumarate. (S)-Malate <=> Fumarate + H2O (R01082, EC 4.2.1.2). Catalysed by fumarate hydratase, class II: EKH55_1697.
(S)-Lactate => Pyruvate. (S)-Lactate + 2 Ferricytochrome c <=> Pyruvate + 2 Ferrocytochrome c + 2 H+ (R00196, EC 1.1.2.3). Catalysed by L-lactate dehydrogenase (cytochrome): EKH55_2423.
Ethanol <=> Acetaldehyde. Ethanol + NADP+ <=> Acetaldehyde + NADPH + H+ (R00746, EC 1.1.1.2). Catalysed by alcohol dehydrogenase (NADP+): EKH55_2645, EKH55_3872.
Acetaldehyde <=> Acetate. Acetaldehyde + NAD+ + H2O <=> Acetate + NADH + H+ (R00710, EC 1.2.1.3). Catalysed by aldehyde dehydrogenase (NAD+): EKH55_4248, EKH55_5022, EKH55_5306.
Acetaldehyde <=> Acetate. Acetaldehyde + NADP+ + H2O <=> Acetate + NADPH + H+ (R00711, EC 1.2.1.-). Catalysed by aldehyde dehydrogenase: EKH55_2320.
Ethanol <=> Acetaldehyde. Ethanol + NAD+ <=> Acetaldehyde + NADH + H+ (R00754, EC 1.1.1.1). Catalysed by alcohol dehydrogenase: EKH55_0599; S-(hydroxymethyl)glutathione dehydrogenase / alcohol dehydrogenase: EKH55_1161, EKH55_5701; alcohol dehydrogenase, propanol-preferring: EKH55_0378, EKH55_5442.
(R)-S-Lactoylglutathione => (R)-Lactate. (R)-S-Lactoylglutathione + H2O <=> Glutathione + (R)-Lactate (R01736, EC 3.1.2.6). Catalysed by hydroxyacylglutathione hydrolase: EKH55_2299, EKH55_2621.
(R)-Lactaldehyde <=> Methylglyoxal. (R)-Lactaldehyde + NAD+ <=> Methylglyoxal + NADH + H+ (R02527, EC 1.1.1.79). Catalysed by glyoxylate/hydroxypyruvate reductase: EKH55_3441, EKH55_5025.
(R)-S-Lactoylglutathione <=> Methylglyoxal. (R)-S-Lactoylglutathione <=> Glutathione + Methylglyoxal (R02530, EC 4.4.1.5). Catalysed by lactoylglutathione lyase: EKH55_1337.
Ethanol <=> Acetaldehyde. Ethanol + 2 Ferricytochrome c <=> 2 Ferrocytochrome c + Acetaldehyde + 2 H+ (R05198, EC 1.1.2.8). Catalysed by alcohol dehydrogenase (cytochrome c): EKH55_4588.

Compounds on the reference map, across all species
Pyruvate; Acetyl-CoA; Acetate; Oxaloacetate; Succinate; Formate; Thiamin diphosphate; Phosphoenolpyruvate; Malonyl-CoA; Acetaldehyde; Fumarate; (S)-Malate; (S)-Lactate; Acetyl phosphate; (R)-Lactate; Acetoacetyl-CoA; (S)-Lactaldehyde; Ethanol; Methylglyoxal; (R)-Lactaldehyde; (R)-2-Hydroxybutane-1,2,4-tricarboxylate; (R)-2-Ethylmalate; alpha-Isopropylmalate; Acetylenedicarboxylate; (R)-S-Lactoylglutathione; 2-Hydroxyethylenedicarboxylate; 2-(alpha-Hydroxyethyl)thiamine diphosphate; Acetyl adenylate; 2-Propylmalate; Enzyme N6-(lipoyl)lysine; Enzyme N6-(dihydrolipoyl)lysine; [Dihydrolipoyllysine-residue acetyltransferase] S-acetyldihydrolipoyllysine

Modules complete in this genome
Phosphate acetyltransferase-acetate kinase pathway, acetyl-CoA => acetate (M00579)
CAM (Crassulacean acid metabolism), dark (M00168)
Pyruvate oxidation, pyruvate => acetyl-CoA (M00307)
CAM (Crassulacean acid metabolism), light (M00169)

Related pathways
Glycolysis / Gluconeogenesis; Citrate cycle (TCA cycle); Fatty acid biosynthesis; Alanine, aspartate and glutamate metabolism; Glycine, serine and threonine metabolism; Valine, leucine and isoleucine biosynthesis; Lysine biosynthesis; Glyoxylate and dicarboxylate metabolism; Propanoate metabolism; Butanoate metabolism; Nicotinate and nicotinamide metabolism
